L-proline biosynthesis in Treponema succinifaciens DSM 2489

Class: Amino-acid biosynthesis. Proteins placed by automatic annotation (unreviewed entries).

Sub-pathway: L-glutamate 5-semialdehyde from L-glutamate
Step 1 of 2: glutamate 5-kinase (EC 2.7.2.11). Genes: proB (Tresu_0028, F2NU34)
  L-glutamate + ATP = L-glutamyl 5-phosphate + ADP [RHEA:14877]
Step 2 of 2: glutamate-5-semialdehyde dehydrogenase (EC 1.2.1.41). Genes: proA (Tresu_0260, F2NUC7)
  L-glutamate 5-semialdehyde + phosphate + NADP(+) = L-glutamyl 5-phosphate + NADPH + H(+) [RHEA:19541]

Sub-pathway: L-proline from L-glutamate 5-semialdehyde
Step 1 of 1: pyrroline-5-carboxylate reductase (EC 1.5.1.2). Genes: proC (Tresu_0029, F2NU35)
  L-proline + NADP(+) = (S)-1-pyrroline-5-carboxylate + NADPH + 2 H(+) [RHEA:14109]
  L-proline + NAD(+) = (S)-1-pyrroline-5-carboxylate + NADH + 2 H(+) [RHEA:14105]
